AGORA2 Bacteroides uniformis ERR2230159: NAD metabolism
Organism: Bacteroides uniformis ERR2230159
15 reactions and 13 genes.

1. L-aspartate oxidase, EC 1.4.3.16
   L-aspartate + H2O + O2 => Hydrogen peroxide + Ammonium + Oxaloacetate  (cytosol)
   Genes: ERR2230159.contigs.RAST.CDS.541
   MetaNetX MNXR81763

2. L-aspartate oxidase, EC 1.4.3.16
   L-aspartate + Fumarate => H+ + Iminoaspartate + Succinate  (cytosol)

3. quinolinate synthase, EC 4.1.99.-
   Dihydroxyacetone phosphate + Iminoaspartate => 2 H2O + phosphate + quinolinate(2-)  (cytosol)
   Genes: ERR2230159.contigs.RAST.CDS.530
   MetaNetX MNXR84092

4. Nicotinate-Nucleotide Diphosphorylase (Carboxylating), EC 2.4.2.19
   2 H+ + 5-Phospho-alpha-D-ribose 1-diphosphate + quinolinate(2-) => CO2 + Nicotinate D-ribonucleotide + Diphosphate  (cytosol)
   Genes: ERR2230159.contigs.RAST.CDS.2234
   Rhea 12736; KEGG R03348; MetaNetX MNXR101980

5. Nicotinate-Nucleotide Adenylyltransferase, EC 2.7.7.1, 2.7.7.18
   ATP + H+ + Nicotinate D-ribonucleotide => Deamino-NAD+ + Diphosphate  (cytosol)
   Genes: ERR2230159.contigs.RAST.CDS.4057
   Rhea 22863; KEGG R03005; MetaNetX MNXR101978

6. NAD synthase (nh3), EC 6.3.1.5, 6.3.5.1
   ATP + Deamino-NAD+ + Ammonium => AMP + H+ + NAD+ + Diphosphate  (cytosol)
   Genes: ERR2230159.contigs.RAST.CDS.1876
   Rhea 21191; KEGG R00189; MetaNetX MNXR101897

7. NAD Synthase (Glutamine-Hydrolysing), EC 6.3.5.1
   ATP + Deamino-NAD+ + L-glutamine + H2O => AMP + L-glutamate + H+ + NAD+ + Diphosphate  (cytosol)
   Genes: ERR2230159.contigs.RAST.CDS.1876
   Rhea 24387; KEGG R00257; MetaNetX MNXR97678

8. Nicotinate-nucleotide dimethylbenzimidazole phosphoribosyltransferase, EC 2.4.2.21
   5,6-Dimethylbenzimidazole + Nicotinate D-ribonucleotide => N1-(5-Phospho-alpha-D-ribosyl)-5,6-dimethylbenzimidazole + H+ + Nicotinate  (cytosol)
   Genes: ERR2230159.contigs.RAST.CDS.2860
   MetaNetX MNXR3837

9. NAPRTase, EC 2.4.2.11
   H+ + Nicotinate + 5-Phospho-alpha-D-ribose 1-diphosphate => Nicotinate D-ribonucleotide + Diphosphate  (cytosol)
   Genes: ERR2230159.contigs.RAST.CDS.2848
   MetaNetX MNXR101910

10. Nicotinate D-Ribonucleotide Phosphohydrolase, EC 3.1.3.-, 3.1.3.5
   H2O + Nicotinate D-ribonucleotide => Nicotinate D-ribonucleoside + phosphate  (cytosol)
   Genes: ERR2230159.contigs.RAST.CDS.224 or ERR2230159.contigs.RAST.CDS.3391 or ERR2230159.contigs.RAST.CDS.3390
   Rhea 30938; KEGG R03346; MetaNetX MNXR102027

11. nucleotide phosphatase, EC 2.4.2.1
   H+ + Nicotinate + alpha-D-Ribose 1-phosphate <=> Nicotinate D-ribonucleoside + phosphate  (cytosol)
   Genes: ERR2230159.contigs.RAST.CDS.1998 or ERR2230159.contigs.RAST.CDS.61
   MetaNetX MNXR3856

12. L-aspartate oxidase, EC 1.4.3.16
   L-aspartate + O2 => Hydrogen peroxide + H+ + Iminoaspartate  (cytosol)
   Genes: ERR2230159.contigs.RAST.CDS.541
   MetaNetX MNXR81767

13. NAD Kinase, EC 2.7.1.23
   ATP + NAD+ => ADP + H+ + NADP+  (cytosol)
   Genes: ERR2230159.contigs.RAST.CDS.727
   Rhea 18632; KEGG R00104; MetaNetX MNXR101882

14. NAD kinase (dTTP), EC 2.7.1.23
   dTTP + NAD+ => dTDP + H+ + NADP+  (cytosol)
   Genes: ERR2230159.contigs.RAST.CDS.727
   MetaNetX MNXR94325

15. Purine-Nucleoside Phosphorylase, EC 2.4.2.-, 2.4.2.1
   phosphate + N-Ribosylnicotinamide <=> H+ + Nicotinamide + alpha-D-Ribose 1-phosphate  (cytosol)
   Genes: ERR2230159.contigs.RAST.CDS.61 or ERR2230159.contigs.RAST.CDS.1998
   KEGG R02294; MetaNetX MNXR103048

Genes: ERR2230159.contigs.RAST.CDS.541, ERR2230159.contigs.RAST.CDS.727, ERR2230159.contigs.RAST.CDS.1876, ERR2230159.contigs.RAST.CDS.2848, ERR2230159.contigs.RAST.CDS.4057, ERR2230159.contigs.RAST.CDS.2860, ERR2230159.contigs.RAST.CDS.2234, ERR2230159.contigs.RAST.CDS.1998, ERR2230159.contigs.RAST.CDS.61, ERR2230159.contigs.RAST.CDS.224, ERR2230159.contigs.RAST.CDS.3391, ERR2230159.contigs.RAST.CDS.3390, ERR2230159.contigs.RAST.CDS.530